# Nicotinate and nicotinamide metabolism - Lepisosteus oculatus (spotted gar)
KEGG pathway loc00760
Organism: Lepisosteus oculatus (spotted gar) (Eukaryotes > Animals > Fishes > other Actinopterygii)
Genes are placed on KEGG's reference pathway by orthology. The organism may not use every step.
Class: Metabolism > Metabolism of cofactors and vitamins

NAD biosynthesis, aspartate => quinolinate => NAD (module M00115, partly present):
1) L-Aspartate => Iminoaspartate. Reaction R00481 or R07410 or R07407. No gene is listed for this step.
2) Iminoaspartate => Quinolinate. Reaction R04292. No gene is listed for this step.
3) Quinolinate => Nicotinate D-ribonucleotide. Nicotinate D-ribonucleotide + Diphosphate + CO2 <=> Quinolinate + 5-Phospho-alpha-D-ribose 1-diphosphate (R03348, EC 2.4.2.19). Catalysed by nicotinate-nucleotide pyrophosphorylase (carboxylating): qprt (102682500).
4) Nicotinate D-ribonucleotide <=> Deamino-NAD+. ATP + Nicotinate D-ribonucleotide <=> Diphosphate + Deamino-NAD+ (R03005, EC 2.7.7.1, 2.7.7.18). Catalysed by nicotinamide mononucleotide adenylyltransferase: nmnat2 (102688178), nmnat3 (102693909), nmnat1 (102695040).
5) Deamino-NAD+ => NAD+. ATP + Deamino-NAD+ + L-Glutamine + H2O <=> AMP + Diphosphate + NAD+ + L-Glutamate (R00257, EC 6.3.5.1). Catalysed by NAD+ synthase (glutamine-hydrolysing): nadsyn1 (102689153).

Further reactions:
* Nicotinate D-ribonucleotide => Nicotinate D-ribonucleoside. Nicotinate D-ribonucleotide + H2O <=> Nicotinate D-ribonucleoside + Orthophosphate (R03346, EC 3.1.3.5). Catalysed by 5'-nucleotidase: nt5c2b (102683722), nt5c1ba (102685429), nt5c1a (102687080), nt5m (102691152), 102691251, 102692060, nt5c2l1 (102698461); 5'-nucleotidase: nt5e (102687264).
* Nicotinate D-ribonucleoside <=> Nicotinate. Nicotinate D-ribonucleoside + Orthophosphate <=> Nicotinate + alpha-D-Ribose 1-phosphate + H+ (R02295, EC 2.4.2.1). Catalysed by purine-nucleoside phosphorylase: pnp4b (102682246), pnp6 (102682268), 102685490, pnp4a (102690233).
* Nicotinate D-ribonucleoside => Nicotinate D-ribonucleotide. Nicotinate D-ribonucleotide + ADP <=> Nicotinate D-ribonucleoside + ATP (R03347, EC 2.7.1.173). Catalysed by nicotinamide/nicotinate riboside kinase: mibp2 (102682763), nmrk1 (102690786), mibp (102696993).
* Deamino-NAD+ => Nicotinate D-ribonucleotide. Deamino-NAD+ + H2O <=> AMP + Nicotinate D-ribonucleotide (R03004, EC 3.6.1.22, 3.6.1.9). Catalysed by ectonucleotide pyrophosphatase/phosphodiesterase family member 1/3: 102687779, enpp1 (102690047); NAD+ diphosphatase: nudt12 (102683024), nudt13 (102698408).
* NAD+ => Nicotinamide. NAD+ + H2O <=> Nicotinamide + ADP-ribose (R00102, EC 3.2.2.6). Catalysed by ADP-ribosyl cyclase 1: 102689984, 102690185; NAD(+) hydrolase SARM1: sarm1 (102687253).
* Nicotinamide => 1-Methylnicotinamide. S-Adenosyl-L-methionine + Nicotinamide + H+ <=> S-Adenosyl-L-homocysteine + 1-Methylnicotinamide (R01269, EC 2.1.1.1). Catalysed by nicotinamide N-methyltransferase: zgc:64002 (102682678).
* 1-Methylnicotinamide => N1-Methyl-4-pyridone-5-carboxamide. 1-Methylnicotinamide + Oxygen + H2O <=> N1-Methyl-4-pyridone-5-carboxamide + Hydrogen peroxide + H+ (R04085, EC 1.2.3.1). Catalysed by aldehyde oxidase: aox6 (102691296), aox5 (102691496).
* 1-Methylnicotinamide => N1-Methyl-2-pyridone-5-carboxamide. 1-Methylnicotinamide + Oxygen + H2O <=> N1-Methyl-2-pyridone-5-carboxamide + Hydrogen peroxide + H+ (R08408, EC 1.2.3.1). Catalysed by aldehyde oxidase: aox6, aox5.
* NAD+ => Nicotinamide D-ribonucleotide. NAD+ + H2O <=> AMP + Nicotinamide D-ribonucleotide (R00103, EC 3.6.1.22, 3.6.1.9). Catalysed by ectonucleotide pyrophosphatase/phosphodiesterase family member 1/3: 102687779, enpp1; NAD+ diphosphatase: nudt12, nudt13.
* Nicotinamide D-ribonucleotide <=> NAD+. ATP + Nicotinamide D-ribonucleotide <=> Diphosphate + NAD+ (R00137, EC 2.7.7.1, 2.7.7.18). Catalysed by nicotinamide mononucleotide adenylyltransferase: nmnat2, nmnat3, nmnat1.
* NAD+ => NADP+. ATP + NAD+ <=> ADP + NADP+ (R00104, EC 2.7.1.23). Catalysed by NAD+ kinase: nadk2 (102683573), nadka (102692045), nadkb (102693640).
* NADP+ => Nicotinamide. NADP+ + Nicotinate <=> Nicotinamide + Nicotinic acid adenine dinucleotide phosphate (R00119, EC 2.4.99.20). Catalysed by ADP-ribosyl cyclase 1: 102689984, 102690185.
* NAD+ => Nicotinamide. NAD+ + Histone N6-acetyl-L-lysine + H2O <=> Nicotinamide + Histone-L-lysine + O-Acetyl-ADP-ribose + H+ (R10633, EC 2.3.1.286). Catalysed by NAD-dependent protein deacetylase sirtuin 1: sirt1 (102695850); NAD-dependent protein deacetylase sirtuin 2: sirt2 (102686459); NAD-dependent protein deacetylase sirtuin 3: sirt3 (102692048), 102694551; NAD-dependent protein deacetylase sirtuin 5: sirt5 (102692761); NAD-dependent protein deacetylase sirtuin 7: sirt7 (102687441).
* NAD+ => Nicotinamide. NAD+ + Protein N6-acetyl-L-lysine + H2O <=> Nicotinamide + Protein lysine + O-Acetyl-ADP-ribose + H+ (R10634, EC 2.3.1.286). Catalysed by NAD-dependent protein deacetylase sirtuin 1: sirt1; NAD-dependent protein deacetylase sirtuin 2: sirt2; NAD-dependent protein deacetylase sirtuin 3: sirt3, 102694551; NAD-dependent protein deacetylase sirtuin 5: sirt5; NAD-dependent protein deacetylase sirtuin 7: sirt7.
* NAD+ <=> NADP+. NADPH + NAD+ + H+ <=> NADP+ + NADH + H+ (R13176, EC 7.1.1.1). Catalysed by proton-translocating NAD(P)+ transhydrogenase: 102683994, nnt (102688499).
* Nicotinamide D-ribonucleotide <=> Nicotinamide. Nicotinamide D-ribonucleotide + Diphosphate <=> Nicotinamide + 5-Phospho-alpha-D-ribose 1-diphosphate (R01271, EC 2.4.2.12). Catalysed by nicotinamide phosphoribosyltransferase: nampt2 (102687550), nampt1 (102689605).
* Nicotinamide D-ribonucleotide => Nicotinamide-beta-riboside. Nicotinamide D-ribonucleotide + H2O <=> Nicotinamide-beta-riboside + Orthophosphate (R02323, EC 3.1.3.5). Catalysed by 5'-nucleotidase: nt5c2b, nt5c1ba, nt5c1a, nt5m, 102691251, 102692060, nt5c2l1; 5'-nucleotidase: nt5e.
* Nicotinamide-beta-riboside <=> Nicotinamide. Nicotinamide-beta-riboside + Orthophosphate <=> Nicotinamide + alpha-D-Ribose 1-phosphate (R02294, EC 2.4.2.1). Catalysed by purine-nucleoside phosphorylase: pnp4b, pnp6, 102685490, pnp4a.
* Nicotinamide-beta-riboside => Nicotinamide D-ribonucleotide. ATP + Nicotinamide-beta-riboside <=> ADP + Nicotinamide D-ribonucleotide (R02324, EC 2.7.1.22). Catalysed by nicotinamide/nicotinate riboside kinase: mibp2, nmrk1, mibp.

Modules complete in this genome:
* NAD biosynthesis, tryptophan => quinolinate => NAD (M00912)
